Biosynthesis of various plant secondary metabolites - Eikenella corrodens
KEGG pathway ecor00999
Organism: Eikenella corrodens (Prokaryotes > Bacteria > Betaproteobacteria > Eikenella)
Genes are placed on KEGG's reference pathway by orthology. The organism may not use every step.
Class: Metabolism > Biosynthesis of other secondary metabolites

Reactions
  L-Methionine => S-Adenosyl-L-methionine. Orthophosphate + Diphosphate + S-Adenosyl-L-methionine <=> ATP + L-Methionine + H2O (R00177, EC 2.5.1.6). Catalysed by S-adenosylmethionine synthetase: metK (SAMEA4412678_0584).
  3-Dehydroshikimate => 3,5-Dehydroshikimate. 3-Dehydroshikimate + NADP+ <=> 3,5-Dehydroshikimate + NADPH + H+ (R12885, EC 1.1.1.25). Catalysed by shikimate dehydrogenase: aroE (SAMEA4412678_0231).
